Organism: Utricularia gibba
Source: MapMan bin assignment (PLAZA 5.0)

Genes assigned to this bin (2):
- unitig_0.g2299
- unitig_0.g2300

MapMan bin: Protein biosynthesis > ribosome biogenesis > ribosome assembly > ribosomal protein arginine N-methyltransferase (PRMT3)
Identifier: 17.1.4.1
Parent bin: Protein biosynthesis > ribosome biogenesis > ribosome assembly
